Pentose phosphate pathway in Peribacillus cavernae

Class: Carbohydrate degradation. Proteins placed by automatic annotation (unreviewed entries).

Sub-pathway: D-glyceraldehyde 3-phosphate and beta-D-fructose 6-phosphate from D-ribose 5-phosphate and D-xylulose 5-phosphate (non-oxidative stage)
Step 2 of 3: transaldolase (EC 2.2.1.2). Genes: fsa (ELQ35_04020, A0A3S0U731)
  D-sedoheptulose 7-phosphate + D-glyceraldehyde 3-phosphate = D-erythrose 4-phosphate + beta-D-fructose 6-phosphate [RHEA:17053]

Sub-pathway: D-ribulose 5-phosphate from D-glucose 6-phosphate (oxidative stage)
Step 1 of 3: glucose-6-phosphate dehydrogenase (NADP(+)) (EC 1.1.1.49); glucose-6-phosphate dehydrogenase [NAD(P)(+)] (EC 1.1.1.363). Genes: zwf (ELQ35_18750, A0A433HDZ0)
  D-glucose 6-phosphate + NADP(+) = 6-phospho-D-glucono-1,5-lactone + NADPH + H(+) [RHEA:15841]
Step 3 of 3: phosphogluconate dehydrogenase (NADP(+)-dependent, decarboxylating) (EC 1.1.1.44). Genes: gndA (ELQ35_21455, A0A3S0VID2)
  6-phospho-D-gluconate + NADP(+) = D-ribulose 5-phosphate + CO2 + NADPH [RHEA:10116]
